Pathway: Mucin type O-glycan biosynthesis - Maylandia zebra (zebra mbuna)
KEGG pathway mze00512
Organism: Maylandia zebra (zebra mbuna) (Eukaryotes > Animals > Fishes > other Teleostei)
Derived from the reference map by orthology, which does not show that the pathway is active here.
Class: Metabolism > Glycan biosynthesis and metabolism

O-glycan biosynthesis, mucin type core (module M00056, partly present)
1. [Protein]-L-serine + UDP-N-acetyl-D-galactosamine => Tn antigen. UDP-N-acetyl-D-galactosamine + [Protein]-L-serine <=> UDP + Tn antigen (R05907, EC 2.4.1.41). Catalysed by polypeptide N-acetylgalactosaminyltransferase: 101464641, galnt3 (101465100), galnt2 (101473068), galnt6 (101473551), galnt14 (101473663), galnt5 (101474982), galnt15 (101476701), galnt13 (101476737), galnt8 (101478191), galnt17 (101478461), galnt12 (101479311), galnt4 (101479596), galnt9 (101479740), 101481280, galnt11 (101481338), galnt10 (101481763), galnt18b (101485232), galnt1 (101486068), galnt18a (101486112), 101486942, galnt7 (101487348), 105941305, galnt16 (112430096).
2. Tn antigen => Thomsen-Friedenreich antigen. UDP-D-galactose + Tn antigen <=> UDP + Thomsen-Friedenreich antigen (R05908, EC 2.4.1.122). Catalysed by glycoprotein-N-acetylgalactosamine 3-beta-galactosyltransferase: c1galt1lb (101478924), c1galt1la (101482738); C1GALT1-specific chaperone 1: c1galt1c1 (101481901).
3. Thomsen-Friedenreich antigen => (Gal)1 (GalNAc)1 (GlcNAc)1 (Ser/Thr)1. UDP-N-acetyl-D-glucosamine + Thomsen-Friedenreich antigen <=> UDP + G00025 (R05912, EC 2.4.1.102). Catalysed by beta-1,3-galactosyl-O-glycosyl-glycoprotein beta-1,6-N-acetylglucosaminyltransferase: 101481222, 101481511, 101485293, 112435648; N-acetylglucosaminyltransferase 3, mucin type: 106674750; beta-1,6-N-acetylglucosaminyltransferase 4: 101485504.
4. From the product of step 1: Tn antigen => (GalNAc)1 (GlcNAc)1 (Ser/Thr)1. Reaction R05909. No gene is listed for this step.
5. (GalNAc)1 (GlcNAc)1 (Ser/Thr)1 => (GalNAc)1 (GlcNAc)2 (Ser/Thr)1. UDP-N-acetyl-D-glucosamine + G00028 <=> UDP + G00029 (R05915, EC 2.4.1.148). Catalysed by N-acetylglucosaminyltransferase 3, mucin type: 106674750.
6. From the product of step 1: Tn antigen => (GalNAc)1 (GlcNAc)1 (Ser/Thr)1. UDP-N-acetyl-D-glucosamine + Tn antigen <=> UDP + G00031 (R05910, EC 2.4.1.102). Catalysed by beta-1,3-galactosyl-O-glycosyl-glycoprotein beta-1,6-N-acetylglucosaminyltransferase: 101481222, 101481511, 101485293, 112435648.

Further reactions
  Tn antigen => Sialyl-Tn antigen. CMP-N-acetylneuraminate + Tn antigen <=> CMP + Sialyl-Tn antigen (R05911, EC 2.4.3.3). Catalysed by alpha-N-acetylgalactosaminide alpha-2,6-sialyltransferase (sialyltransferase 7A): 101474318, 101474872, 101475163, 101481664, 112430022.
  Thomsen-Friedenreich antigen => Sialyl T antigen. CMP-N-acetylneuraminate + Thomsen-Friedenreich antigen <=> CMP + Sialyl T antigen (R05913, EC 2.4.3.4). Catalysed by beta-galactoside alpha-2,3-sialyltransferase (sialyltransferase 4A): 101464078; beta-galactoside alpha-2,3-sialyltransferase (sialyltransferase 4B): st3gal2 (101479093).
  Sialyl T antigen => (Gal)1 (GalNAc)1 (Neu5Ac)2 (Ser/Thr)1. CMP-N-acetylneuraminate + Sialyl T antigen <=> CMP + G00027 (R05914, EC 2.4.3.3, 2.4.3.7). Catalysed by N-acetylgalactosaminide alpha-2,6-sialyltransferase (sialyltransferase 7C): st6galnac3 (101474314); N-acetylgalactosaminide alpha-2,6-sialyltransferase (sialyltransferase 7D): st6galnac4 (101465741); alpha-N-acetylgalactosaminide alpha-2,6-sialyltransferase (sialyltransferase 7A): 101474318, 101474872, 101475163, 101481664, 112430022; alpha-N-acetylgalactosaminide alpha-2,6-sialyltransferase (sialyltransferase 7B): st6galnac (101483915).
  Thomsen-Friedenreich antigen => (Gal)1 (GalNAc)1 (Neu5Ac)1 (Ser/Thr)1. CMP-N-acetylneuraminate + Thomsen-Friedenreich antigen <=> CMP + G10794 (R12704, EC 2.4.3.3). Catalysed by alpha-N-acetylgalactosaminide alpha-2,6-sialyltransferase (sialyltransferase 7A): 101474318, 101474872, 101475163, 101481664, 112430022; alpha-N-acetylgalactosaminide alpha-2,6-sialyltransferase (sialyltransferase 7B): st6galnac.
  Thomsen-Friedenreich antigen => (Gal)1 (GalNAc)1 (GlcNAc)1 (Ser/Thr)1. UDP-N-acetyl-D-glucosamine + Thomsen-Friedenreich antigen <=> UDP + G13153 (R12705). Catalysed by beta-1,3-N-acetylglucosaminyltransferase 3: 101474209, 105940915.
  (GalNAc)1 (GlcNAc)1 (Ser/Thr)1 => (Gal)1 (GalNAc)1 (GlcNAc)1 (Ser/Thr)1. UDP-D-galactose + G00031 <=> UDP + G00032 (R07628, EC 2.4.1.-). Catalysed by beta-1,4-galactosyltransferase 5: b4galt5 (101473785).
